Organism: Malus domestica
Source: MapMan bin assignment (PLAZA 5.0)

Metabolite transporter (92):
MD13G1031900, MD08G1037600, MD16G1034300, MD16G1034400, MD15G1393900, MD15G1197200, MD16G1101800, MD11G1250700, MD01G1206600, MD15G1282700, MD08G1213400, MD06G1067300, MD14G1012300, MD10G1320300, MD05G1344500, MD08G1190900, MD11G1251400, MD15G1378900, MD14G1231800, MD13G1031700, MD14G1231700, MD15G1378400, MD06G1222800, MD16G1102700, MD07G1134500,
MD09G1145600, MD01G1206500, MD12G1014300, MD01G1196800, MD07G1277300, MD00G1039400, MD07G1263600, MD04G1077400, MD09G1258000, MD07G1263800, MD07G1277200, MD16G1034100, MD07G1263900, MD13G1031800, MD17G1137500, MD13G1166100, MD08G1191000, MD13G1266200, MD10G1045100, MD13G1032000, MD13G1032100, MD09G1108500, MD11G1251500, MD17G1132100, MD00G1134200,
MD03G1175500, MD01G1142500, MD12G1186300, MD15G1379100, MD12G1014700, MD04G1067600, MD10G1087500, MD07G1277000, MD01G1066100, MD17G1131800, MD08G1209800, MD05G1039600, MD17G1096400, MD04G1173000, MD16G1033800, MD04G1231300, MD06G1072600, MD16G1034200, MD05G1344400, MD12G1105700, MD07G1264100, MD13G1266100, MD05G1344300, MD15G1379000, MD12G1014600,
MD07G1277100, MD01G1032800, MD08G1213500, MD16G1033900, MD06G1067400, MD11G1148000, MD12G1105800, MD01G1206300, MD02G1066700, MD13G1102100, MD16G1165600, MD01G1206700, MD01G1206400, MD05G1344900, MD15G1378200, MD03G1230300, MD11G1251300

Metabolite transporter (2):
MD05G1056900, MD10G1065100

Metal-citrate complex transporter (11):
MD00G1083400, MD00G1083700, MD00G1176800, MD02G1311900, MD03G1175500, MD04G1165300, MD07G1010700, MD10G1138300, MD11G1193400, MD12G1179400, MD16G1204000

MapMan bin: Solute transport > carrier-mediated transport > MOP superfamily > MATE family
Identifier: 24.2.4.1
Parent bin: Solute transport > carrier-mediated transport > MOP superfamily
Child terms with annotated genes: Solute transport > carrier-mediated transport > MOP superfamily > MATE family > metabolite transporter (DTX) (92); Solute transport > carrier-mediated transport > MOP superfamily > MATE family > metabolite transporter (EDS5) (2); Solute transport > carrier-mediated transport > MOP superfamily > MATE family > metal-citrate complex transporter (FRD) (11)
